CMP-3-deoxy-D-manno-octulosonate biosynthesis in Bacteroides helcogenes P 36-108

Class: Nucleotide-sugar biosynthesis. Proteins placed by automatic annotation (unreviewed entries).

Sub-pathway: CMP-3-deoxy-D-manno-octulosonate from 3-deoxy-D-manno-octulosonate and CTP
Step 1 of 1: 3-deoxy-manno-octulosonate cytidylyltransferase (EC 2.7.7.38). Genes: kdsB (Bache_2442, E6SUR3)
  3-deoxy-alpha-D-manno-oct-2-ulosonate + CTP = CMP-3-deoxy-beta-D-manno-octulosonate + diphosphate [RHEA:23448]
